A KEGG organism pathway
Organism: Petromyzon marinus (sea lamprey) (Eukaryotes > Animals > other Vertebrates > Jawless fishes)
Genes are placed on KEGG's reference pathway by orthology. The organism may not use every step.

## Reaction sequence 1
1) L-Tyrosine <=> 3-(4-Hydroxyphenyl)pyruvate. L-Tyrosine + 2-Oxoglutarate <=> 3-(4-Hydroxyphenyl)pyruvate + L-Glutamate (R00734, EC 2.6.1.1, 2.6.1.5). Catalysed by tyrosine aminotransferase: TAT (116946011); aspartate aminotransferase, cytoplasmic: 116941210, GOT1 (116944675); aspartate aminotransferase, mitochondrial: GOT2 (116944182).
2) 3-(4-Hydroxyphenyl)pyruvate => Homogentisate. 3-(4-Hydroxyphenyl)pyruvate + Oxygen <=> Homogentisate + CO2 (R02521, EC 1.13.11.27). Catalysed by 4-hydroxyphenylpyruvate dioxygenase: HPD (116950076).
3) Homogentisate => 4-Maleylacetoacetate. Homogentisate + Oxygen <=> 4-Maleylacetoacetate (R02519, EC 1.13.11.5). Catalysed by homogentisate 1,2-dioxygenase: HGD (116937397).
4) 4-Maleylacetoacetate <=> 4-Fumarylacetoacetate (R03181, EC 5.2.1.2). Catalysed by maleylacetoacetate isomerase: GSTZ1 (116947818).
5) 4-Fumarylacetoacetate => Acetoacetate + Fumarate. Acetoacetate + Fumarate <=> 4-Fumarylacetoacetate + H2O (R01364, EC 3.7.1.2). Catalysed by fumarylacetoacetase: FAH (116954973).

## Reaction sequence 2
1) L-Tyrosine => 3-Iodo-L-tyrosine. Hydroiodic acid + 3-Iodo-L-tyrosine <=> Iodine + L-Tyrosine (R03539, EC 1.11.1.8). Catalysed by thyroid peroxidase: TPO (116945253).
2) 3-Iodo-L-tyrosine => 3,5-Diiodo-L-tyrosine. Hydroiodic acid + 3,5-Diiodo-L-tyrosine <=> 3-Iodo-L-tyrosine + Iodine (R03973, EC 1.11.1.8). Catalysed by thyroid peroxidase: TPO.
3) 3,5-Diiodo-L-tyrosine => Triiodothyronine. 3-Iodo-L-tyrosine + 3,5-Diiodo-L-tyrosine + Hydrogen peroxide <=> Triiodothyronine + Dehydroalanine + 2 H2O (R03953, EC 1.11.1.8). Catalysed by thyroid peroxidase: TPO.
4) From the product of step 2: 3,5-Diiodo-L-tyrosine => Thyroxine. 2 3,5-Diiodo-L-tyrosine + Hydrogen peroxide <=> Thyroxine + Dehydroalanine + 2 H2O (R03208, EC 1.11.1.8). Catalysed by thyroid peroxidase: TPO.

## Reaction sequence 3 (genes listed for only part of it)
1) L-Tyrosine => 3,4-Dihydroxy-L-phenylalanine. L-Tyrosine + Oxygen <=> 3,4-Dihydroxy-L-phenylalanine + H2O (R00731, EC 1.14.18.1). Catalysed by tyrosinase: TYR (116953350). Alternatively: Tetrahydrobiopterin + L-Tyrosine + Oxygen <=> 3,4-Dihydroxy-L-phenylalanine + Dihydrobiopterin + H2O (R01815, EC 1.14.16.2). Catalysed by tyrosine 3-monooxygenase: TH (103091799).
2) 3,4-Dihydroxy-L-phenylalanine => Dopamine. 3,4-Dihydroxy-L-phenylalanine <=> Dopamine + CO2 (R02080, EC 4.1.1.28). Catalysed by aromatic-L-amino-acid/L-tryptophan decarboxylase: DDC (116944847).
3) Dopamine => L-Noradrenaline. Dopamine + 2 Ascorbate + Oxygen <=> L-Noradrenaline + 2 Monodehydroascorbate + H2O (R02535, EC 1.14.17.1). Catalysed by dopamine beta-monooxygenase: DBH (116955387).
4) L-Noradrenaline => L-Adrenaline. Reaction R02533. No gene is listed for this step.

## Further reactions
* L-Dopachrome <=> 5,6-Dihydroxyindole-2-carboxylate (R03673, EC 5.3.3.12). Catalysed by dopachrome tautomerase: DCT (116954410).
* 5,6-Dihydroxyindole-2-carboxylate => 5,6-Indolequinone-2-carboxylic acid. 2 5,6-Dihydroxyindole-2-carboxylate + Oxygen <=> 2 5,6-Indolequinone-2-carboxylic acid + 2 H2O (R08965, EC 1.14.18.-). Catalysed by tyrosinase-related protein 1: TYRP1 (116951913).
* 5,6-Dihydroxyindole => Indole-5,6-quinone. 2 5,6-Dihydroxyindole + Oxygen <=> 2 Indole-5,6-quinone + 2 H2O (R04884, EC 1.14.18.1). Catalysed by tyrosinase: TYR.
* L-Tyrosine => Tyramine. L-Tyrosine <=> Tyramine + CO2 (R00736, EC 4.1.1.28). Catalysed by aromatic-L-amino-acid/L-tryptophan decarboxylase: DDC.
* Tyramine => 4-Hydroxyphenylacetaldehyde. Tyramine + H2O + Oxygen <=> 4-Hydroxyphenylacetaldehyde + Ammonia + Hydrogen peroxide (R02382, EC 1.4.3.4). Catalysed by monoamine oxidase: 116941131, NAT9 (116949574), 116957114.
* 3-Fumarylpyruvate => Pyruvate + Fumarate. 3-Fumarylpyruvate + H2O <=> Fumarate + Pyruvate (R01085, EC 3.7.1.5). Catalysed by acylpyruvate hydrolase: FAHD1 (116940410).
* L-Tyrosine => Dopaquinone. 3,4-Dihydroxy-L-phenylalanine + L-Tyrosine + Oxygen <=> Dopaquinone + 3,4-Dihydroxy-L-phenylalanine + H2O (R02078, EC 1.14.18.1). Catalysed by tyrosinase: TYR.
* 3-(4-Hydroxyphenyl)pyruvate <=> 2-Hydroxy-3-(4-hydroxyphenyl)propenoate (R03342, EC 5.3.2.1). Catalysed by phenylpyruvate tautomerase: MIF (103091738).
* Dopamine => 3,4-Dihydroxyphenylacetaldehyde. Dopamine + H2O + Oxygen <=> 3,4-Dihydroxyphenylacetaldehyde + Ammonia + Hydrogen peroxide (R04300, EC 1.4.3.4). Catalysed by monoamine oxidase: 116941131, NAT9, 116957114.
* 3-Methoxytyramine => 3-Methoxy-4-hydroxyphenylacetaldehyde. 3-Methoxytyramine + H2O + Oxygen <=> 3-Methoxy-4-hydroxyphenylacetaldehyde + Hydrogen peroxide + Ammonia (R04890, EC 1.4.3.4). Catalysed by monoamine oxidase: 116941131, NAT9, 116957114.
* L-Noradrenaline => 3,4-Dihydroxymandelaldehyde. L-Noradrenaline + H2O + Oxygen <=> 3,4-Dihydroxymandelaldehyde + Ammonia + Hydrogen peroxide (R02532, EC 1.4.3.4). Catalysed by monoamine oxidase: 116941131, NAT9, 116957114.
* L-Normetanephrine => 3-Methoxy-4-hydroxyphenylglycolaldehyde. L-Normetanephrine + H2O + Oxygen <=> 3-Methoxy-4-hydroxyphenylglycolaldehyde + Ammonia + Hydrogen peroxide (R04893, EC 1.4.3.4). Catalysed by monoamine oxidase: 116941131, NAT9, 116957114.
* L-Adrenaline => 3,4-Dihydroxymandelaldehyde. L-Adrenaline + H2O + Oxygen <=> 3,4-Dihydroxymandelaldehyde + Methylamine + Hydrogen peroxide (R02919, EC 1.4.3.4). Catalysed by monoamine oxidase: 116941131, NAT9, 116957114.
* L-Metanephrine => 3-Methoxy-4-hydroxyphenylglycolaldehyde. L-Metanephrine + H2O + Oxygen <=> 3-Methoxy-4-hydroxyphenylglycolaldehyde + Hydrogen peroxide + Methylamine (R04894, EC 1.4.3.4). Catalysed by monoamine oxidase: 116941131, NAT9, 116957114.
* 3,4-Dihydroxyphenylethyleneglycol <=> 3,4-Dihydroxymandelaldehyde. 3,4-Dihydroxyphenylethyleneglycol + NAD+ <=> 3,4-Dihydroxymandelaldehyde + NADH + H+ (R04880, EC 1.1.1.1). Catalysed by S-(hydroxymethyl)glutathione dehydrogenase / alcohol dehydrogenase: ADH5 (116950976).

Name of this pathway: Tyrosine metabolism - Petromyzon marinus (sea lamprey)
KEGG pathway pmrn00350
Class: Metabolism > Amino acid metabolism

## Modules complete in this genome
* Thyroid hormone biosynthesis, tyrosine => triiodothyronine/thyroxine (M00043)
* Tyrosine degradation, tyrosine => homogentisate (M00044)
